Organism: Hoylesella saccharolytica F0055. Proteins placed by automatic annotation (unreviewed entries).

Other members. Genes: HMPREF9151_00430 (L1NIE3)

Pathway: L-methionine biosynthesis via salvage pathway (amino-acid biosynthesis) in Hoylesella saccharolytica F0055.
